Phytohormone action > cytokinin > conjugation and degradation
Physcomitrium patens, MapMan bin assignment (PLAZA 5.0)

Identifier: 11.4.3
Parent bin: Phytohormone action > cytokinin
Child terms with annotated genes: Phytohormone action > cytokinin > conjugation and degradation > cytokinin dehydrogenase (6)

Phytohormone action > cytokinin > conjugation and degradation > cytokinin dehydrogenase (6):
LOC112273101 LOC112275628 LOC112276058 LOC112276425 LOC112285956 LOC112285983
